IMP biosynthesis via salvage pathway in Hazenella coriacea

Class: Purine metabolism. Proteins placed by automatic annotation (unreviewed entries).

Sub-pathway: IMP from hypoxanthine
Step 1 of 1: hypoxanthine phosphoribosyltransferase (EC 2.4.2.8). Genes: EDD58_104150 (A0A4R3L3J9)
  GMP + diphosphate = guanine + 5-phospho-alpha-D-ribose 1-diphosphate [RHEA:25424]
  IMP + diphosphate = hypoxanthine + 5-phospho-alpha-D-ribose 1-diphosphate [RHEA:17973]
